Pentose phosphate pathway in Hufsiella ginkgonis

Class: Carbohydrate degradation. Proteins placed by automatic annotation (unreviewed entries).

Sub-pathway: D-glyceraldehyde 3-phosphate and beta-D-fructose 6-phosphate from D-ribose 5-phosphate and D-xylulose 5-phosphate (non-oxidative stage)
Step 2 of 3: transaldolase (EC 2.2.1.2). Genes: fsa (GS398_12845, A0A7K1Y0F3)
  D-sedoheptulose 7-phosphate + D-glyceraldehyde 3-phosphate = D-erythrose 4-phosphate + beta-D-fructose 6-phosphate [RHEA:17053]

Sub-pathway: D-ribulose 5-phosphate from D-glucose 6-phosphate (oxidative stage)
Step 2 of 3: 6-phosphogluconolactonase (EC 3.1.1.31). Genes: pgl (GS398_19120, A0A7K1Y2V5)
  6-phospho-D-glucono-1,5-lactone + H2O = 6-phospho-D-gluconate + H(+) [RHEA:12556]
